# altered G1/S transition pathway

Organism: Sus scrofa
Source: Rat Genome Database Pathway Ontology annotations
Evidence codes: ISO sequence orthology

The G1/S transition pathway defines the point when the decision to complete the cell cycle is made. Deregulation of G1/S transition is observed in many human cancers and involves important players/regulators of the pathway.

Genes annotated directly (1):
- CDKN2A (cyclin dependent kinase inhibitor 2A): ISO PMID:18772397

Identifier: PW:0001553
Parent terms: is a G1/S transition pathway; is a altered cell cycle pathway, mitotic
